Myo-inositol degradation into D-glucuronate in Tyrannus savana

Class: Polyol metabolism. Proteins placed by automatic annotation (unreviewed entries).

Sub-pathway: D-glucuronate from myo-inositol
Step 1 of 1: inositol oxygenase (EC 1.13.99.1). Genes: Miox (TYRSAV_R04072, A0A7L0XY66)
  myo-inositol + O2 = D-glucuronate + H2O + H(+) [RHEA:23696]
